Choline biosynthesis III

Organism: Humulus lupulus
Source: Plant Reactome R-HLH-1119276; GO: choline biosynthetic process (GO:0042425)

Inferred computationally, by protein orthology, from the curated rice pathway; names of forms and residue numbers follow that pathway's proteins.

Part of: Fatty acid and lipid metabolism

Steps:

Step 1. phosphatidylcholine+H2O->choline+1,2-diacylglycerol-3-phosphate
Reaction: PC [cytosol] + H2O -> PA [cytosol] + Cho [cytosol]
Catalyst: phospholipase D [cytosol], D-type glycerophospholipase activity (EC 3.1.4.4)
Where:
  PC = 1,2-diacyl-sn-glycero-3-phosphocholine
  PA = phosphatidate(2-)
  Cho = choline
  phospholipase D = any of HUMLU_hap_006362F.g14.t2, Homologues of phospholipase D
  Homologues of phospholipase D = any of HUMLU_hap_000133F_015.g4.t3, HUMLU_hap_007866F.g2.t1

Members (3): HUMLU_hap_000133F_015.g4.t3, HUMLU_hap_006362F.g14.t2, HUMLU_hap_007866F.g2.t1